Coenzyme F420 biosynthesis in Longilinea arvoryzae

Class: Cofactor biosynthesis. Proteins placed by automatic annotation (unreviewed entries).

Member: phosphoenolpyruvate guanylyltransferase (EC 2.7.7.105). Genes: fbiD (LARV_02480, A0A0S7BKF4)
  phosphoenolpyruvate + GTP + H(+) = enolpyruvoyl-2-diphospho-5'-guanosine + diphosphate [RHEA:30519]
